MapMan bin: RNA processing > pre-mRNA splicing > U2-type-intron-specific major spliceosome > U4/U6 small nuclear ribonucleoprotein particle (snRNP) > protein factor (PRPF4)
Species: Olea europaea
Database: MapMan bin assignment (PLAZA 5.0)
Identifier: 16.2.1.3.2
Parent bin: RNA processing > pre-mRNA splicing > U2-type-intron-specific major spliceosome > U4/U6 small nuclear ribonucleoprotein particle (snRNP)

Genes assigned to this bin (1):
- Oeu023136.1
